Heme O biosynthesis in Bradyrhizobium valentinum

Class: Porphyrin-containing compound metabolism. Proteins placed by automatic annotation (unreviewed entries).

Sub-pathway: heme O from protoheme
Step 1 of 1: heme o synthase (EC 2.5.1.141). Genes: ctaB (CP49_35860, A0A0R3LVK5)
  heme b + (2E,6E)-farnesyl diphosphate + H2O = Fe(II)-heme o + diphosphate [RHEA:28070]
